Ribosome 50S subunit in Caloramator E03

Genome GCF_006016075.1 (Clostridia); 33 of 33 orthologous groups present.

- RplA, Ribosomal protein L1 (COG0081): FDN13_RS09015 (WP_138979890.1, 231 aa)
- RplB, Ribosomal protein L2 (COG0090): FDN13_RS09095 (WP_138979902.1, 275 aa)
- RplC, Ribosomal protein L3 (COG0087): FDN13_RS09080 (WP_138979899.1, 209 aa)
- RplD, Ribosomal protein L4 (COG0088): FDN13_RS09085 (WP_138979900.1, 206 aa)
- RplE, Ribosomal protein L5 (COG0094): FDN13_RS09140 (WP_138979911.1, 180 aa)
- RplF, Ribosomal protein L6P/L9E (COG0097): FDN13_RS09155 (WP_138979913.1, 180 aa)
- RplI, Ribosomal protein L9 (COG0359): FDN13_RS07835 (WP_138979692.1, 148 aa)
- RplJ, Ribosomal protein L10 (COG0244): FDN13_RS09020 (WP_243120200.1, 167 aa)
- RplK, Ribosomal protein L11 (COG0080): FDN13_RS09010 (WP_138979889.1, 141 aa)
- RplL, Ribosomal protein L7/L12 (COG0222): FDN13_RS09025 (WP_138979892.1, 123 aa)
- RplM, Ribosomal protein L13 (COG0102): FDN13_RS09260 (WP_138979931.1, 144 aa)
- RplN, Ribosomal protein L14 (COG0093): FDN13_RS09130 (WP_138979909.1, 122 aa)
- RplO, Ribosomal protein L15 (COG0200): FDN13_RS09175 (WP_138979917.1, 146 aa)
- RplP, Ribosomal protein L16/L10AE (COG0197): FDN13_RS09115 (WP_138979906.1, 147 aa)
- RplQ, Ribosomal protein L17 (COG0203): FDN13_RS09230 (WP_138979927.1, 115 aa)
- RplR, Ribosomal protein L18 (COG0256): FDN13_RS09160 (WP_138979914.1, 122 aa)
- RplS, Ribosomal protein L19 (COG0335): FDN13_RS00275 (WP_207670899.1, 115 aa)
- RplT, Ribosomal protein L20 (COG0292): FDN13_RS03990 (WP_138979021.1, 119 aa)
- RplU, Ribosomal protein L21 (COG0261): FDN13_RS01525 (WP_138978562.1, 103 aa)
- RplV, Ribosomal protein L22 (COG0091): FDN13_RS09105 (WP_138979904.1, 111 aa)
- RplW, Ribosomal protein L23 (COG0089): FDN13_RS09090 (WP_138979901.1, 99 aa)
- RplX, Ribosomal protein L24 (COG0198): FDN13_RS09135 (WP_138979910.1, 105 aa)
- RplY, Ribosomal protein L25 (general stress protein Ctc) (COG1825): FDN13_RS11985 (WP_138980607.1, 204 aa)
- RpmA, Ribosomal protein L27 (COG0211): FDN13_RS01520 (WP_138978561.1, 88 aa)
- RpmB, Ribosomal protein L28 (COG0227): FDN13_RS00115 (WP_138978310.1, 63 aa)
- RpmC, Ribosomal protein L29 (COG0255): FDN13_RS09120 (WP_138979907.1, 70 aa)
- RpmD, Ribosomal protein L30/L7E (COG1841): FDN13_RS09170 (WP_138979916.1, 59 aa)
- RpmE, Ribosomal protein L31 (COG0254): FDN13_RS06570 (WP_138981040.1, 70 aa)
- RpmF, Ribosomal protein L32 (COG0333): FDN13_RS00175 (WP_078696783.1, 58 aa)
- RpmG, Ribosomal protein L33 (COG0267): FDN13_RS08995 (WP_138979886.1, 49 aa)
- RpmH, Ribosomal protein L34 (COG0230): FDN13_RS07685 (WP_138979665.1, 44 aa)
- RpmI, Ribosomal protein L35 (COG0291): FDN13_RS03995 (WP_138979022.1, 65 aa)
- RpmJ, Ribosomal protein L36 (COG0257): FDN13_RS09205 (WP_028971919.1, 37 aa)
